Organism: Streptomyces griseoluteus. Proteins placed by automatic annotation (unreviewed entries).

Sub-pathway: pyridoxal 5'-phosphate from pyridoxine 5'-phosphate
Step 1 of 1: pyridoxal 5'-phosphate synthase (EC 1.4.3.5). Genes: pdxH (E5082_16010, A0A4Z1DIA8)
  pyridoxine 5'-phosphate + O2 = pyridoxal 5'-phosphate + H2O2 [RHEA:15149]
  pyridoxamine 5'-phosphate + O2 + H2O = pyridoxal 5'-phosphate + H2O2 + NH4(+) [RHEA:15817]

Pathway: pyridoxal 5'-phosphate salvage (cofactor metabolism) in Streptomyces griseoluteus.
